Ribosome 50S subunit in Clostridium colinum DSM 6011

Genome GCF_940677205.1 (Clostridia); 32 of 33 orthologous groups present.

- RplA, Ribosomal protein L1 (COG0081): NBW53_RS06715 (WP_250277500.1, 231 aa)
- RplB, Ribosomal protein L2 (COG0090): NBW53_RS01470 (WP_250278356.1, 276 aa)
- RplC, Ribosomal protein L3 (COG0087): NBW53_RS01455 (WP_250278353.1, 209 aa)
- RplD, Ribosomal protein L4 (COG0088): NBW53_RS01460 (WP_250278354.1, 207 aa)
- RplE, Ribosomal protein L5 (COG0094): NBW53_RS01515 (WP_250278364.1, 179 aa)
- RplF, Ribosomal protein L6P/L9E (COG0097): NBW53_RS01530 (WP_250278367.1, 180 aa)
- RplI, Ribosomal protein L9 (COG0359): NBW53_RS08565 (WP_250277858.1, 149 aa)
- RplJ, Ribosomal protein L10 (COG0244): NBW53_RS09210 (WP_250277958.1, 163 aa)
- RplK, Ribosomal protein L11 (COG0080): NBW53_RS06720 (WP_250277501.1, 141 aa)
- RplL, Ribosomal protein L7/L12 (COG0222): NBW53_RS09205 (WP_250277957.1, 124 aa)
- RplM, Ribosomal protein L13 (COG0102): NBW53_RS05660 (WP_250277287.1, 145 aa)
- RplN, Ribosomal protein L14 (COG0093): NBW53_RS01505 (WP_250278362.1, 122 aa)
- RplO, Ribosomal protein L15 (COG0200): NBW53_RS01550 (WP_250278371.1, 147 aa)
- RplP, Ribosomal protein L16/L10AE (COG0197): NBW53_RS01490 (WP_250278360.1, 146 aa)
- RplQ, Ribosomal protein L17 (COG0203): NBW53_RS01605 (WP_250278382.1, 178 aa)
- RplR, Ribosomal protein L18 (COG0256): NBW53_RS01535 (WP_250278368.1, 122 aa)
- RplS, Ribosomal protein L19 (COG0335): NBW53_RS04710 (WP_250278931.1, 119 aa)
- RplT, Ribosomal protein L20 (COG0292): NBW53_RS05960 (WP_250277341.1, 118 aa)
- RplU, Ribosomal protein L21 (COG0261): NBW53_RS02270 (WP_250278506.1, 103 aa)
- RplV, Ribosomal protein L22 (COG0091): NBW53_RS01480 (WP_250278358.1, 135 aa)
- RplW, Ribosomal protein L23 (COG0089): NBW53_RS01465 (WP_250278355.1, 99 aa)
- RplX, Ribosomal protein L24 (COG0198): NBW53_RS01510 (WP_250278363.1, 104 aa)
- RpmA, Ribosomal protein L27 (COG0211): NBW53_RS02280 (WP_250278508.1, 94 aa)
- RpmB, Ribosomal protein L28 (COG0227): NBW53_RS01620 (WP_250278385.1, 66 aa)
- RpmC, Ribosomal protein L29 (COG0255): NBW53_RS01495 (WP_250278361.1, 68 aa)
- RpmD, Ribosomal protein L30/L7E (COG1841): NBW53_RS01545 (WP_250278370.1, 58 aa)
- RpmE, Ribosomal protein L31 (COG0254): NBW53_RS08080 (WP_250277766.1, 70 aa)
- RpmF, Ribosomal protein L32 (COG0333): NBW53_RS01035 (WP_250278274.1, 59 aa)
- RpmG, Ribosomal protein L33 (COG0267): NBW53_RS06735 (WP_250277503.1, 49 aa)
- RpmH, Ribosomal protein L34 (COG0230): NBW53_RS00345 (WP_250278159.1, 44 aa)
- RpmI, Ribosomal protein L35 (COG0291): NBW53_RS05965 (WP_250277342.1, 65 aa)
- RpmJ, Ribosomal protein L36 (COG0257): NBW53_RS01580 (WP_250278377.1, 37 aa)
Not found in this genome: RplY (COG1825)
